One subsystem of AGORA2 Adlercreutzia muris DSM 29508, a genome-scale metabolic model of Adlercreutzia muris DSM 29508, version 2.01: 6 reactions.

- ATP + Cobinamide + H+ <=> Adenosyl cobinamide + triphosphate(5-) in the cytosol. Cobinamide adenyltransferase (EC 2.5.1.17), no gene assigned.
- Adenosyl cobinamide + ATP => Adenosyl cobinamide phosphate + ADP + H+ in the cytosol. Adenosyl cobinamide kinase (EC 2.7.1.156), no gene assigned.
- Adenosyl cobinamide phosphate + GTP + H+ => Adenosine-GDP-cobinamide + Diphosphate in the cytosol. Adenosyl cobinamide phosphate guanyltransferase (EC 2.7.1.156), no gene assigned.
- Adenosine-GDP-cobinamide + N1-(alpha-D-ribosyl)-5,6-dimethylbenzimidazole => Adenosylcobalamin + GMP + H+ in the cytosol. Adenosylcobalamin 5-phosphate synthase (EC 3.1.3.73), no gene assigned.
- 2 S-Adenosyl-L-methionine + Coproporphyrinogen III => 2 CO2 + 2 5-Deoxyadenosine + 2 L-methionine + Protoporphyrinogen IX in the cytosol. Oxygen Independent coproporphyrinogen-III oxidase (EC 1.3.99.22), no gene assigned.
- N1-(5-Phospho-alpha-D-ribosyl)-5,6-dimethylbenzimidazole + H2O => phosphate + N1-(alpha-D-ribosyl)-5,6-dimethylbenzimidazole in the cytosol. alpha-ribazole 5-phosphate phosphatase (EC 3.1.3.-), no gene assigned.

Subsystem: Vitamin B12 metabolism